Pathway: Porphyrin metabolism - Staphylococcus argenteus
KEGG pathway suh00860
Organism: Staphylococcus argenteus (Prokaryotes > Bacteria > Bacilli > Staphylococcus)
Projected from a reference pathway through KEGG orthologs, so not all of it need apply to this organism.
Class: Metabolism > Metabolism of cofactors and vitamins

[Heme biosynthesis, bacteria, glutamyl-tRNA => coproporphyrin III => heme (module M00926, complete in this genome)]
1) L-Glutamyl-tRNA(Glu) => (S)-4-Amino-5-oxopentanoate. L-Glutamyl-tRNA(Glu) + NADPH + H+ <=> (S)-4-Amino-5-oxopentanoate + tRNA(Glu) + NADP+ (R04109, EC 1.2.1.70). Catalysed by glutamyl-tRNA reductase: SAMSHR1132_15000.
2) (S)-4-Amino-5-oxopentanoate => 5-Aminolevulinate. 5-Aminolevulinate <=> (S)-4-Amino-5-oxopentanoate (R02272, EC 5.4.3.8). Catalysed by glutamate-1-semialdehyde 2,1-aminomutase: SAMSHR1132_17090, SAMSHR1132_14950.
3) 5-Aminolevulinate => Porphobilinogen. 2 5-Aminolevulinate <=> Porphobilinogen + 2 H2O (R00036, EC 4.2.1.24). Catalysed by porphobilinogen synthase: SAMSHR1132_14960.
4) Porphobilinogen => Hydroxymethylbilane. 4 Porphobilinogen + H2O <=> Hydroxymethylbilane + 4 Ammonia (R00084, EC 2.5.1.61). Catalysed by hydroxymethylbilane synthase: SAMSHR1132_14980.
5) Hydroxymethylbilane => Uroporphyrinogen III. Hydroxymethylbilane <=> Uroporphyrinogen III + H2O (R03165, EC 4.2.1.75). Catalysed by uroporphyrinogen-III synthase: SAMSHR1132_14970.
6) Uroporphyrinogen III => Coproporphyrinogen III. Uroporphyrinogen III <=> Coproporphyrinogen III + 4 CO2 (R03197, EC 4.1.1.37). Catalysed by uroporphyrinogen decarboxylase: SAMSHR1132_16800.
7) Coproporphyrinogen III => Coproporphyrin III. Coproporphyrinogen III + 3 Oxygen <=> Coproporphyrin III + 3 Hydrogen peroxide (R04178, EC 1.3.3.15). Catalysed by protoporphyrinogen/coproporphyrinogen III oxidase: SAMSHR1132_16780.
8) Coproporphyrin III => Fe-coproporphyrin III. Fe-coproporphyrin III + 2 H+ <=> Coproporphyrin III + Fe2+ (R11329, EC 4.99.1.9). Catalysed by protoporphyrin/coproporphyrin ferrochelatase: SAMSHR1132_16790.
9) Fe-coproporphyrin III => Heme. Fe-coproporphyrin III + 2 Hydrogen peroxide <=> Heme + 2 CO2 + 4 H2O (R11522, EC 1.3.98.5). Catalysed by hydrogen peroxide-dependent heme synthase: SAMSHR1132_05310.

[Heme biosynthesis, plants and bacteria, glutamate => heme (module M00121, partly present)]
1) L-Glutamate => L-Glutamyl-tRNA(Glu). Reaction R05578. No gene is listed for this step.
2) L-Glutamyl-tRNA(Glu) => (S)-4-Amino-5-oxopentanoate. Reaction R04109 (SAMSHR1132_15000), as in step 1 of module M00926.
3) (S)-4-Amino-5-oxopentanoate => 5-Aminolevulinate. Reaction R02272 (SAMSHR1132_17090, SAMSHR1132_14950), as in step 2 of module M00926.
4) 5-Aminolevulinate => Porphobilinogen. Reaction R00036 (SAMSHR1132_14960), as in step 3 of module M00926.
5) Porphobilinogen => Hydroxymethylbilane. Reaction R00084 (SAMSHR1132_14980), as in step 4 of module M00926.
6) Hydroxymethylbilane => Uroporphyrinogen III. Reaction R03165 (SAMSHR1132_14970), as in step 5 of module M00926.
7) Uroporphyrinogen III => Coproporphyrinogen III. Reaction R03197 (SAMSHR1132_16800), as in step 6 of module M00926.
8) Coproporphyrinogen III => Protoporphyrinogen IX. Reaction R03220 or R06895. No gene is listed for this step.
9) Protoporphyrinogen IX => Protoporphyrin. Protoporphyrinogen IX + 3 Oxygen <=> Protoporphyrin + 3 Hydrogen peroxide (R03222, EC 1.3.3.4). Catalysed by protoporphyrinogen/coproporphyrinogen III oxidase: SAMSHR1132_16780.
10) Protoporphyrin => Heme. Protoporphyrin + Fe2+ <=> Heme + 2 H+ (R00310, EC 4.98.1.1). Catalysed by protoporphyrin/coproporphyrin ferrochelatase: SAMSHR1132_16790.

[Siroheme biosynthesis, glutamyl-tRNA => siroheme (module M00846, partly present)]
1) L-Glutamyl-tRNA(Glu) => (S)-4-Amino-5-oxopentanoate. Reaction R04109 (SAMSHR1132_15000), as in step 1 of module M00926.
2) (S)-4-Amino-5-oxopentanoate => 5-Aminolevulinate. Reaction R02272 (SAMSHR1132_17090, SAMSHR1132_14950), as in step 2 of module M00926.
3) 5-Aminolevulinate => Porphobilinogen. Reaction R00036 (SAMSHR1132_14960), as in step 3 of module M00926.
4) Porphobilinogen => Hydroxymethylbilane. Reaction R00084 (SAMSHR1132_14980), as in step 4 of module M00926.
5) Hydroxymethylbilane => Uroporphyrinogen III. Reaction R03165 (SAMSHR1132_14970), as in step 5 of module M00926.
6) Uroporphyrinogen III => Precorrin 2. 2 S-Adenosyl-L-methionine + Uroporphyrinogen III <=> 2 S-Adenosyl-L-homocysteine + Precorrin 2 (R03194, EC 2.1.1.107). Catalysed by uroporphyrin-III C-methyltransferase: SAMSHR1132_22260.
7) Precorrin 2 => Sirohydrochlorin. Precorrin 2 + NAD+ <=> Sirohydrochlorin + NADH + H+ (R03947, EC 1.3.1.76). Catalysed by precorrin-2 dehydrogenase: SAMSHR1132_24350.
8) Sirohydrochlorin => Siroheme. Reaction R02864. No gene is listed for this step.

[Further reactions]
- Uroporphyrinogen I => Coproporphyrinogen I. Uroporphyrinogen I <=> Coproporphyrinogen I + 4 CO2 (R04972, EC 4.1.1.37). Catalysed by uroporphyrinogen decarboxylase: SAMSHR1132_16800.
- Heme => Heme O. Heme + H2O + trans,trans-Farnesyl diphosphate <=> Heme O + Diphosphate (R07411, EC 2.5.1.141). Catalysed by heme o synthase: SAMSHR1132_09630.
- Heme O => Heme A. Heme O + H2O + 2 Acceptor <=> Heme A + 2 Reduced acceptor (R07412, EC 1.17.99.9). Catalysed by heme a synthase: SAMSHR1132_09620.
- Heme => 5-Oxo-delta-bilirubin + Fe2+. Heme + 5 Reduced acceptor + 4 Oxygen <=> 5-Oxo-delta-bilirubin + Fe2+ + Formaldehyde + 5 Acceptor + 4 H2O (R10468, EC 1.14.99.48). Catalysed by heme oxygenase (staphylobilin-producing): SAMSHR1132_01390, SAMSHR1132_09820.

[Modules complete in this genome]
- Heme biosynthesis, bacteria, glutamyl-tRNA => coproporphyrin III => heme (M00926)
